Organism: Methanoplanus limicola DSM 2279. Proteins placed by automatic annotation (unreviewed entries).

Sub-pathway: (R,R)-butane-2,3-diol from pyruvate
Step 2 of 3: acetolactate decarboxylase (EC 4.1.1.5). Genes: Metlim_0092 (H1YZ16)
  (2S)-2-acetolactate + H(+) = (R)-acetoin + CO2 [RHEA:21580]

Pathway: (R,R)-butane-2,3-diol biosynthesis (polyol metabolism) in Methanoplanus limicola DSM 2279.
